A KEGG organism pathway
Organism: Nocardia cyriacigeorgica (Prokaryotes > Bacteria > Actinomycetota > Nocardia)
Projected from a reference pathway through KEGG orthologs, so not all of it need apply to this organism.

[Reaction sequence 1]
1) L-Valine <=> 3-Methyl-2-oxobutanoic acid. L-Valine + 2-Oxoglutarate <=> 3-Methyl-2-oxobutanoic acid + L-Glutamate (R01214, EC 2.6.1.42). Catalysed by branched-chain amino acid aminotransferase: NOCYR_1811.
2) 3-Methyl-2-oxobutanoic acid => 2-Dehydropantoate. 5,10-Methylenetetrahydrofolate + 3-Methyl-2-oxobutanoic acid + H2O <=> Tetrahydrofolate + 2-Dehydropantoate (R01226, EC 2.1.2.11). Catalysed by 3-methyl-2-oxobutanoate hydroxymethyltransferase: panB (NOCYR_1725).
3) 2-Dehydropantoate <=> (R)-Pantoate. (R)-Pantoate + NADP+ <=> 2-Dehydropantoate + NADPH + H+ (R02472, EC 1.1.1.169). Catalysed by 2-dehydropantoate 2-reductase: panE (NOCYR_3331).
4) New starting compound: L-Aspartate => beta-Alanine. L-Aspartate <=> beta-Alanine + CO2 (R00489, EC 4.1.1.11). Catalysed by aspartate 1-decarboxylase: panD (NOCYR_0416).
5) (R)-Pantoate + beta-Alanine => Pantothenate. ATP + (R)-Pantoate + beta-Alanine <=> AMP + Diphosphate + Pantothenate (R02473, EC 6.3.2.1). Catalysed by pantoate--beta-alanine ligase: panC (NOCYR_0415).

[Reaction sequence 2]
1) Pantothenate => D-4'-Phosphopantothenate. ATP + Pantothenate <=> ADP + D-4'-Phosphopantothenate (R03018, EC 2.7.1.33). Catalysed by type I pantothenate kinase: coaA (NOCYR_4591); type III pantothenate kinase: coaX (NOCYR_0417).
2) D-4'-Phosphopantothenate => (R)-4'-Phosphopantothenoyl-L-cysteine. CTP + D-4'-Phosphopantothenate + L-Cysteine <=> CMP + Diphosphate + (R)-4'-Phosphopantothenoyl-L-cysteine (R04231, EC 6.3.2.5). Catalysed by phosphopantothenoylcysteine decarboxylase / phosphopantothenate---cysteine ligase: dfp (NOCYR_3502).
3) (R)-4'-Phosphopantothenoyl-L-cysteine => Pantetheine 4'-phosphate. (R)-4'-Phosphopantothenoyl-L-cysteine <=> Pantetheine 4'-phosphate + CO2 (R03269, EC 4.1.1.36). Catalysed by phosphopantothenoylcysteine decarboxylase / phosphopantothenate---cysteine ligase: dfp.
4) Pantetheine 4'-phosphate <=> Dephospho-CoA. ATP + Pantetheine 4'-phosphate <=> Diphosphate + Dephospho-CoA (R03035, EC 2.7.7.3). Catalysed by pantetheine-phosphate adenylyltransferase: coaD (NOCYR_3903).
5) Dephospho-CoA => CoA. ATP + Dephospho-CoA <=> ADP + CoA (R00130, EC 2.7.1.24). Catalysed by dephospho-CoA kinase: coaE (NOCYR_2105).

[Further reactions]
3-Aminopropanal => beta-Alanine. 3-Aminopropanal + NAD+ + H2O <=> beta-Alanine + NADH + H+ (R00904, EC 1.2.1.3). Catalysed by aldehyde dehydrogenase (NAD+): NOCYR_4389, NOCYR_5340.
Pantetheine 4'-phosphate <=> Dephospho-CoA. Dephospho-CoA + H2O <=> Pantetheine 4'-phosphate + AMP (R03036, EC 3.6.1.9). Catalysed by nucleoside triphosphate diphosphatase: mazG (NOCYR_4664).
CoA + Apo-[acyl-carrier protein] => Acyl-carrier protein + Adenosine 3',5'-bisphosphate. CoA + Apo-[acyl-carrier protein] <=> Adenosine 3',5'-bisphosphate + Acyl-carrier protein (R01625, EC 2.7.8.7). Catalysed by holo-[acyl-carrier protein] synthase: acpS (NOCYR_1267), NOCYR_4117.
Pyruvate => (S)-2-Acetolactate. (S)-2-Acetolactate + CO2 <=> 2 Pyruvate (R00226, EC 2.2.1.6). Catalysed by acetolactate synthase I/II/III large subunit: ilvB (NOCYR_3966), ilvB (NOCYR_5379); acetolactate synthase I/III small subunit: ilvH (NOCYR_3965).
(S)-2-Acetolactate => (R)-2,3-Dihydroxy-3-methylbutanoate. (R)-2,3-Dihydroxy-3-methylbutanoate + NADP+ <=> (S)-2-Acetolactate + NADPH + H+ (R04439, EC 1.1.1.86). Catalysed by ketol-acid reductoisomerase: ilvC (NOCYR_3964).
(R)-2,3-Dihydroxy-3-methylbutanoate => 3-Methyl-2-oxobutanoic acid. (R)-2,3-Dihydroxy-3-methylbutanoate <=> 3-Methyl-2-oxobutanoic acid + H2O (R04441, EC 4.2.1.9). Catalysed by dihydroxy-acid dehydratase: ilvD (NOCYR_1254), ilvD (NOCYR_3968).
Pantetheine => Pantetheine 4'-phosphate. ATP + Pantetheine <=> ADP + Pantetheine 4'-phosphate (R02971, EC 2.7.1.33). Catalysed by type I pantothenate kinase: coaA; type III pantothenate kinase: coaX.
N-((R)-Pantothenoyl)-L-cysteine => (R)-4'-Phosphopantothenoyl-L-cysteine. ATP + N-((R)-Pantothenoyl)-L-cysteine <=> ADP + (R)-4'-Phosphopantothenoyl-L-cysteine (R04391, EC 2.7.1.33). Catalysed by type I pantothenate kinase: coaA; type III pantothenate kinase: coaX.

This pathway is Pantothenate and CoA biosynthesis - Nocardia cyriacigeorgica.
KEGG pathway ncy00770
Class: Metabolism > Metabolism of cofactors and vitamins

[Modules complete in this genome]
Valine/isoleucine biosynthesis, pyruvate => valine / 2-oxobutanoate => isoleucine (M00019)
Pantothenate biosynthesis, valine/L-aspartate => pantothenate (M00119)
Coenzyme A biosynthesis, pantothenate => CoA (M00120)
